Glyoxylate and dicarboxylate metabolism - Methanothrix soehngenii
KEGG pathway mcj00630
Organism: Methanothrix soehngenii (Prokaryotes > Archaea > Methanobacteriota > Methanothrix)
Genes are placed on KEGG's reference pathway by orthology. The organism may not use every step.
Class: Metabolism > Carbohydrate metabolism

[Reactions]
  Acetyl-CoA => Acetoacetyl-CoA. 2 Acetyl-CoA <=> CoA + Acetoacetyl-CoA (R00238, EC 2.3.1.9). Catalysed by acetyl-CoA C-acetyltransferase: MCON_1082.
  D-Ribulose 1,5-bisphosphate => 2-Phosphoglycolate + 3-Phospho-D-glycerate. D-Ribulose 1,5-bisphosphate + Oxygen <=> 3-Phospho-D-glycerate + 2-Phosphoglycolate (R03140, EC 4.1.1.39). Catalysed by ribulose-bisphosphate carboxylase large chain: cbbM (MCON_3086).
  2-Phosphoglycolate => Glycolate. 2-Phosphoglycolate + H2O <=> Glycolate + Orthophosphate (R01334, EC 3.1.3.18). Catalysed by phosphoglycolate phosphatase: MCON_3141.
  Glycolate + Oxygen <=> Glyoxylate + Hydrogen peroxide (R00475, EC 1.1.3.15). Catalysed by glycolate dehydrogenase FAD-linked subunit: MCON_3046.
  Hydrogen peroxide => Oxygen. 2 Hydrogen peroxide <=> Oxygen + 2 H2O (R00009, EC 1.11.1.6). Catalysed by catalase: katA (MCON_0161).
  Glycine => L-Serine. 5,10-Methylenetetrahydrofolate + Glycine + H2O <=> Tetrahydrofolate + L-Serine (R00945, EC 2.1.2.1). Catalysed by glycine hydroxymethyltransferase: glyA (MCON_0223).
  Citrate <=> cis-Aconitate. Citrate <=> cis-Aconitate + H2O (R01325, EC 4.2.1.3). Catalysed by aconitate hydratase: MCON_0341.
  cis-Aconitate <=> Isocitrate. Isocitrate <=> cis-Aconitate + H2O (R01900, EC 4.2.1.3). Catalysed by aconitate hydratase: MCON_0341.
  Formate <=> CO2. Formate + NAD+ <=> H+ + CO2 + NADH (R00519, EC 1.17.1.9). Catalysed by formate dehydrogenase iron-sulfur subunit: MCON_0133.
  Glycolate => Glyoxylate. Glycolate + Acceptor <=> Glyoxylate + Reduced acceptor (R00476, EC 1.1.99.14). Catalysed by glycolate dehydrogenase FAD-linked subunit: MCON_3046.
  L-Glutamate => L-Glutamine. ATP + L-Glutamate + Ammonia <=> ADP + Orthophosphate + L-Glutamine (R00253, EC 6.3.1.2). Catalysed by glutamine synthetase: glnA (MCON_0129), glnA (MCON_1873).
  Acetate => Acetyl-CoA. ATP + Acetate + CoA <=> AMP + Diphosphate + Acetyl-CoA (R00235, EC 6.2.1.1). Catalysed by acetyl-CoA synthetase: MCON_0780, acsA (MCON_0556), acsA (MCON_0558), acsA (MCON_0559), acsA (MCON_0561), acsA (MCON_2868).
  N-Formylderivatives => Formate. L-Formylkynurenine + H2O <=> Formate + L-Kynurenine (R01959, EC 3.5.1.9). Catalysed by arylformamidase: MCON_1407.
  meso-Tartaric acid <=> 2-Hydroxy-3-oxosuccinate. meso-Tartaric acid + NAD+ <=> 2-Hydroxy-3-oxosuccinate + NADH + H+ (R02545, EC 1.1.1.93). Catalysed by tartrate dehydrogenase/decarboxylase / D-malate dehydrogenase: leuB (MCON_1272).
  (R,R)-Tartaric acid <=> 2-Hydroxy-3-oxosuccinate. (R,R)-Tartaric acid + NAD+ <=> 2-Hydroxy-3-oxosuccinate + NADH + H+ (R06180, EC 1.1.1.93). Catalysed by tartrate dehydrogenase/decarboxylase / D-malate dehydrogenase: leuB.

[Modules complete in this genome]
  Pentose bisphosphate pathway (nucleoside degradation), archaea, nucleoside/NMP => 3-PGA/glycerone phosphate (M00968)
